Peptidoglycan biosynthesis in Gulosibacter chungangensis

Class: Cell wall biogenesis. Proteins placed by automatic annotation (unreviewed entries).

Member: D-alanine--D-alanine ligase (EC 6.3.2.4). Genes: ddl (F8O05_08995, A0A7J5BA04), ddl (F8O05_02805, A0A7J5BFZ7)
  2 D-alanine + ATP = D-alanyl-D-alanine + ADP + phosphate + H(+) [RHEA:11224]
Member: UDP-N-acetylmuramate dehydrogenase (EC 1.3.1.98). Genes: murB (F8O05_00995, A0A7J5BHI7)
  UDP-N-acetyl-alpha-D-muramate + NADP(+) = UDP-N-acetyl-3-O-(1-carboxyvinyl)-alpha-D-glucosamine + NADPH + H(+) [RHEA:12248]
Member: glutamate racemase (EC 5.1.1.3). Genes: murI (F8O05_06315, A0A7J5BDY7)
  L-glutamate = D-glutamate [RHEA:12813]
Member: UDP-N-acetylmuramoyl-L-alanine--D-glutamate ligase (EC 6.3.2.9). Genes: murD (F8O05_04050, A0A7J5BCS4)
  UDP-N-acetyl-alpha-D-muramoyl-L-alanine + D-glutamate + ATP = UDP-N-acetyl-alpha-D-muramoyl-L-alanyl-D-glutamate + ADP + phosphate + H(+) [RHEA:16429]
Member: UDP-N-acetylglucosamine 1-carboxyvinyltransferase (EC 2.5.1.7). Genes: murA (F8O05_08980, A0A7J5B9Y4)
  phosphoenolpyruvate + UDP-N-acetyl-alpha-D-glucosamine = UDP-N-acetyl-3-O-(1-carboxyvinyl)-alpha-D-glucosamine + phosphate [RHEA:18681]
Member: UDP-N-acetylmuramate--L-alanine ligase (EC 6.3.2.8). Genes: murC (F8O05_04065, A0A7J5BEA9)
  UDP-N-acetyl-alpha-D-muramate + L-alanine + ATP = UDP-N-acetyl-alpha-D-muramoyl-L-alanine + ADP + phosphate + H(+) [RHEA:23372]
Member: UDP-N-acetylmuramoyl-tripeptide--D-alanyl-D-alanine ligase (EC 6.3.2.10). Genes: murF (F8O05_04040, A0A7J5BCW0)
  D-alanyl-D-alanine + UDP-N-acetyl-alpha-D-muramoyl-L-alanyl-gamma-D-glutamyl-meso-2,6-diaminopimelate + ATP = UDP-N-acetyl-alpha-D-muramoyl-L-alanyl-gamma-D-glutamyl-meso-2,6-diaminopimeloyl-D-alanyl-D-alanine + ADP + phosphate + H(+) [RHEA:28374]
Member: phospho-N-acetylmuramoyl-pentapeptide-transferase (EC 2.7.8.13). Genes: mraY (F8O05_04045, A0A7J5BCR5)
  UDP-N-acetyl-alpha-D-muramoyl-L-alanyl-gamma-D-glutamyl-meso-2,6-diaminopimeloyl-D-alanyl-D-alanine + di-trans,octa-cis-undecaprenyl phosphate = di-trans,octa-cis-undecaprenyl diphospho-N-acetyl-alpha-D-muramoyl-L-alanyl-D-glutamyl-meso-2,6-diaminopimeloyl-D-alanyl-D-alanine + UMP [RHEA:28386]
Member: undecaprenyldiphospho-muramoylpentapeptide beta-N-acetylglucosaminyltransferase (EC 2.4.1.227). Genes: murG (F8O05_04060, A0A7J5BF41)
  di-trans,octa-cis-undecaprenyl diphospho-N-acetyl-alpha-D-muramoyl-L-alanyl-D-glutamyl-meso-2,6-diaminopimeloyl-D-alanyl-D-alanine + UDP-N-acetyl-alpha-D-glucosamine = di-trans,octa-cis-undecaprenyl diphospho-[N-acetyl-alpha-D-glucosaminyl-(1->4)]-N-acetyl-alpha-D-muramoyl-L-alanyl-D-glutamyl-meso-2,6-diaminopimeloyl-D-alanyl-D-alanine + UDP + H(+) [RHEA:31227]
Other members. Genes: murE (F8O05_10705, A0A7J5B9H7), F8O05_06165 (A0A7J5BCZ1), murE (F8O05_07980, A0A7J5BD67)
